(R)-pantothenate biosynthesis in Mycobacteroides abscessus ATCC 19977

Class: Cofactor biosynthesis. Proteins placed by automatic annotation (unreviewed entries).

Sub-pathway: (R)-pantoate from 3-methyl-2-oxobutanoate
Step 1 of 2: 3-methyl-2-oxobutanoate hydroxymethyltransferase (EC 2.1.2.11). Genes: panB (MAB_1916c, B1MNU8)
  (6R)-5,10-methylene-5,6,7,8-tetrahydrofolate + 3-methyl-2-oxobutanoate + H2O = 2-dehydropantoate + (6S)-5,6,7,8-tetrahydrofolate [RHEA:11824]
Step 2 of 2: 2-dehydropantoate 2-reductase (EC 1.1.1.169). Genes: MAB_2908c (B1MCL6), MAB_3554 (B1MF24)
  (R)-pantoate + NADP(+) = 2-dehydropantoate + NADPH + H(+) [RHEA:16233]

Sub-pathway: beta-alanine from L-aspartate
Step 1 of 1: aspartate 1-decarboxylase (EC 4.1.1.11). Genes: panD (MAB_0542, B1MGV7)
  L-aspartate + H(+) = beta-alanine + CO2 [RHEA:19497]

Sub-pathway: (R)-pantothenate from (R)-pantoate and beta-alanine
Step 1 of 1: pantoate--beta-alanine ligase (AMP-forming) (EC 6.3.2.1). Genes: panC (MAB_0541, B1MGV6)
  (R)-pantoate + beta-alanine + ATP = (R)-pantothenate + AMP + diphosphate + H(+) [RHEA:10912]
